Organism: Capnocytophaga canimorsus Cc5, genome GCF_000220625.1 (Bacteroidota); 4 of 8 orthologous groups of one pathway present.

- dxs, Deoxyxylulose-5-phosphate synthase (COG1154; EC 2.2.1.7): CCAN_RS08850 (WP_013997965.1, 585 aa)
  D-glyceraldehyde 3-phosphate + pyruvate + H(+) = 1-deoxy-D-xylulose 5-phosphate + CO2
- pdxA, 4-hydroxy-L-threonine phosphate dehydrogenase PdxA (COG1995; EC 1.1.1.262): CCAN_RS01340 (WP_013996395.1, 347 aa)
  4-(phosphooxy)-L-threonine + NAD(+) = 3-amino-2-oxopropyl phosphate + CO2 + NADH
- pdxJ, Pyridoxine 5'-phosphate synthase PdxJ (COG0854; EC 2.6.99.2): CCAN_RS09140 (WP_013998028.1, 237 aa)
  3-amino-2-oxopropyl phosphate + 1-deoxy-D-xylulose 5-phosphate = pyridoxine 5'-phosphate + phosphate + 2 H2O + H(+)
- pdxH, Pyridoxine/pyridoxamine 5'-phosphate oxidase (COG0259; EC 1.4.3.5): CCAN_RS06990 (WP_041913883.1, 214 aa)
  (1) pyridoxamine 5'-phosphate + O2 + H2O = pyridoxal 5'-phosphate + H2O2 + NH4(+). (2) pyridoxine 5'-phosphate + O2 = pyridoxal 5'-phosphate + H2O2
Not found in this genome: PdxB (COG1052), pdxK (COG2240), SNZ1 (COG0214), SNZ2 (COG0311)

Pathway or system: Pyridoxal phosphate biosynthesis.
